Lipoprotein biosynthesis (diacylglyceryl transfer) in Clostridium luticellarii

Class: Protein modification. Proteins placed by automatic annotation (unreviewed entries).

Member: phosphatidylglycerol--prolipoprotein diacylglyceryl transferase (EC 2.5.1.145). Genes: lgt (CLLU_32500, A0A2T0BAS2)
  L-cysteinyl-[prolipoprotein] + a 1,2-diacyl-sn-glycero-3-phospho-(1'-sn-glycerol) = an S-1,2-diacyl-sn-glyceryl-L-cysteinyl-[prolipoprotein] + sn-glycerol 1-phosphate + H(+) [RHEA:56712]
